# Vesicle trafficking > post-Golgi trafficking > vesicle tethering > RAB-GTPase membrane association > RAB-GDI displacement factor (GDF) activities > B-G-class Rab-GDF protein

Organism: Brassica oleracea
Source: MapMan bin assignment (PLAZA 5.0)

Genes assigned to this bin (22):
BolC1t00944H, BolC1t05034H, BolC1t05035H, BolC1t05036H, BolC3t12596H, BolC3t12890H, BolC3t14901H, BolC3t21546H, BolC4t22323H, BolC4t28322H, BolC5t29443H, BolC5t30310H, BolC5t34079H, BolC6t36089H, BolC6t36141H, BolC6t36775H, BolC6t37502H, BolC8t46898H, BolC8t50762H, BolC8t51916H, BolC9t57602H, BolC9t59894H

Identifier: 22.3.4.4.3.2
Parent bin: Vesicle trafficking > post-Golgi trafficking > vesicle tethering > RAB-GTPase membrane association > RAB-GDI displacement factor (GDF) activities
